Protein modification > phosphorylation > CMGC protein kinase superfamily > CDK protein kinase families > protein kinase (CDKB)
Brassica oleracea, MapMan bin assignment (PLAZA 5.0)

Identifier: 18.4.3.1.2
Parent bin: Protein modification > phosphorylation > CMGC protein kinase superfamily > CDK protein kinase families

Genes assigned to this bin (4):
BolC3t14931H BolC4t25408H BolC6t40102H BolC7t42801H
